EMBL GEMs Glycomyces sambucus CGMCC 4 3147: Transport, Inner Membrane
Organism: Glycomyces sambucus CGMCC 4 3147
117 reactions and 70 genes.
The model file names no subsystems; reactions are grouped by the subsystem or pathway that their identifiers have in BiGG, VMH, KEGG or MetaCyc, so a group may be only a fragment of its pathway.

1. 1,2 diacylglycerol transport via flipping (periplasm to cytoplasm, n-C12:0)
   1,2-Diacyl-sn-glycerol (didodecanoyl, n-C12:0) [periplasm] => 1,2-Diacyl-sn-glycerol (didodecanoyl, n-C12:0) [cytosol]

2. 1,2 diacylglycerol transport via flipping (periplasm to cytoplasm, n-C14:0)
   1,2-Diacyl-sn-glycerol (ditetradecanoyl, n-C14:0) [periplasm] => 1,2-Diacyl-sn-glycerol (ditetradecanoyl, n-C14:0) [cytosol]

3. 1,2 diacylglycerol transport via flipping (periplasm to cytoplasm, n-C16:0)
   1,2-Diacyl-sn-glycerol (dihexadecanoyl, n-C16:0) [periplasm] => 1,2-Diacyl-sn-glycerol (dihexadecanoyl, n-C16:0) [cytosol]

4. 1,2 diacylglycerol transport via flipping (periplasm to cytoplasm, n-C16:1)
   1,2-Diacyl-sn-glycerol (dihexadec-9-enoyl, n-C16:1) [periplasm] => 1,2-Diacyl-sn-glycerol (dihexadec-9-enoyl, n-C16:1) [cytosol]

5. 2-Acyl-sn-glycero-3-phosphoethanolamine (n-C12:0) transporter via facilitated diffusion (periplasm)
   2-Acyl-sn-glycero-3-phosphoethanolamine (n-C12:0) [periplasm] => 2-Acyl-sn-glycero-3-phosphoethanolamine (n-C12:0) [cytosol]

6. 2-Acyl-sn-glycero-3-phosphoethanolamine (n-C14:0) transporter via facilitated diffusion (periplasm)
   2-Acyl-sn-glycero-3-phosphoethanolamine (n-C14:0) [periplasm] => 2-Acyl-sn-glycero-3-phosphoethanolamine (n-C14:0) [cytosol]

7. 2-Acyl-sn-glycero-3-phosphoethanolamine (n-C14:1) transporter via facilitated diffusion (periplasm)
   2-Acyl-sn-glycero-3-phosphoethanolamine (n-C14:1) [periplasm] => 2-Acyl-sn-glycero-3-phosphoethanolamine (n-C14:1) [cytosol]

8. 2-Acyl-sn-glycero-3-phosphoethanolamine (n-C16:1) transporter via facilitated diffusion (periplasm)
   2-Acyl-sn-glycero-3-phosphoethanolamine (n-C16:1) [periplasm] => 2-Acyl-sn-glycero-3-phosphoethanolamine (n-C16:1) [cytosol]

9. 2-Acyl-sn-glycero-3-phosphoethanolamine (n-C18:0) transporter via facilitated diffusion (periplasm)
   2-Acyl-sn-glycero-3-phosphoethanolamine (n-C18:0) [periplasm] => 2-Acyl-sn-glycero-3-phosphoethanolamine (n-C18:0) [cytosol]

10. 2-Acyl-sn-glycero-3-phosphoethanolamine (n-C18:1) transporter via facilitated diffusion (periplasm)
   2-Acyl-sn-glycero-3-phosphoethanolamine (n-C18:1) [periplasm] => 2-Acyl-sn-glycero-3-phosphoethanolamine (n-C18:1) [cytosol]

11. 2-Acyl-sn-glycero-3-phosphoglycerol (n-C12:0) transporter via facilitated diffusion (periplasm)
   2-Acyl-sn-glycero-3-phosphoglycerol (n-C12:0) [periplasm] => 2-Acyl-sn-glycero-3-phosphoglycerol (n-C12:0) [cytosol]

12. 2-Acyl-sn-glycero-3-phosphoglycerol (n-C14:0) transporter via facilitated diffusion (periplasm)
   2-Acyl-sn-glycero-3-phosphoglycerol (n-C14:0) [periplasm] => 2-Acyl-sn-glycero-3-phosphoglycerol (n-C14:0) [cytosol]

13. 2-Acyl-sn-glycero-3-phosphoglycerol (n-C14:1) transporter via facilitated diffusion (periplasm)
   2-Acyl-sn-glycero-3-phosphoglycerol (n-C14:1) [periplasm] => 2-Acyl-sn-glycero-3-phosphoglycerol (n-C14:1) [cytosol]

14. 2-Acyl-sn-glycero-3-phosphoglycerol (n-C16:0) transporter via facilitated diffusion (periplasm)
   2-Acyl-sn-glycero-3-phosphoglycerol (n-C16:0) [periplasm] => 2-Acyl-sn-glycero-3-phosphoglycerol (n-C16:0) [cytosol]

15. 2-Acyl-sn-glycero-3-phosphoglycerol (n-C16:1) transporter via facilitated diffusion (periplasm)
   2-Acyl-sn-glycero-3-phosphoglycerol (n-C16:1) [periplasm] => 2-Acyl-sn-glycero-3-phosphoglycerol (n-C16:1) [cytosol]

16. 2-Acyl-sn-glycero-3-phosphoglycerol (n-C18:0) transporter via facilitated diffusion (periplasm)
   2-Acyl-sn-glycero-3-phosphoglycerol (n-C18:0) [periplasm] => 2-Acyl-sn-glycero-3-phosphoglycerol (n-C18:0) [cytosol]

17. 2-Acyl-sn-glycero-3-phosphoglycerol (n-C18:1) transporter via facilitated diffusion (periplasm)
   2-Acyl-sn-glycero-3-phosphoglycerol (n-C18:1) [periplasm] => 2-Acyl-sn-glycero-3-phosphoglycerol (n-C18:1) [cytosol]

18. 3,4DHBZ1t LPAREN pp RPAREN
   H+ [periplasm] + 3,4-Dihydroxybenzoate [periplasm] <=> H+ [cytosol] + 3,4-Dihydroxybenzoate [cytosol]
   Genes: WP_091041737.1

19. 4-hydroxybenzoaldehyde transport in via proton symport  (periplasm)
   H+ [periplasm] + 4-Hydroxybenzaldehyde [periplasm] => H+ [cytosol] + 4-Hydroxybenzaldehyde [cytosol]

20. 4 hydroxyphenylacetate transport in via proton symport periplasm
   H+ [periplasm] + 4-Hydroxyphenylacetate [periplasm] => H+ [cytosol] + 4-Hydroxyphenylacetate [cytosol]
   Genes: WP_091043611.1 or WP_091047480.1

21. N-acetylmuramate transport via PEP:Pyr PTS (periplasm)
   Phosphoenolpyruvate [cytosol] + N-Acetylmuramate [periplasm] => N-acetylmuramate 6-phosphate [cytosol] + Pyruvate [cytosol]

22. Pyruvate reversible transport via proton symport (periplasm)
   H+ [periplasm] + Pyruvate [periplasm] <=> H+ [cytosol] + Pyruvate [cytosol]
   Genes: WP_091054215.1

23. O-Acetyl-L-serine export via facilitated transport
   O-Acetyl-L-serine [cytosol] => O-Acetyl-L-serine [periplasm]
   Genes: WP_091046336.1

24. Acetate reversible transport via proton symport (periplasm)
   Acetate [periplasm] + H+ [periplasm] <=> Acetate [cytosol] + H+ [cytosol]
   Genes: WP_091053932.1 or WP_091054215.1

25. Na+/Acetate symport (periplasm)
   Acetate [periplasm] + Sodium [periplasm] <=> Acetate [cytosol] + Sodium [cytosol]
   Genes: WP_091054215.1

26. D-alanyl-D-alanine (DalaDala) transport via ABC system (periplasm)
   ATP [cytosol] + H2O [cytosol] + D-Alanyl-D-alanine [periplasm] => ADP [cytosol] + D-Alanyl-D-alanine [cytosol] + H+ [cytosol] + Phosphate [cytosol]
   Genes: WP_091049924.1 and WP_091052045.1 and WP_091052048.1 and WP_091052959.1 and WP_091052961.1

27. Arginine/agmatine antiport (periplasm)
   Agmatine [cytosol] + L-Arginine [periplasm] <=> L-Arginine [cytosol] + Agmatine [periplasm]

28. Arginine/ornithine antiporter (periplasm)
   Ornithine [cytosol] + L-Arginine [periplasm] <=> L-Arginine [cytosol] + Ornithine [periplasm]
   Genes: WP_091053907.1

29. Arsenite transporter via sodium antiport (periplasm)
   Arsenite [cytosol] + Sodium [periplasm] => Sodium [cytosol] + Arsenite [periplasm]
   Genes: WP_091050788.1

30. Arsenite efflux via ATP hydrolysis (periplasm), EC 3.6.3.16
   Arsenite [cytosol] + ATP [cytosol] + H2O [cytosol] => ADP [cytosol] + H+ [cytosol] + Phosphate [cytosol] + Arsenite [periplasm]
   Genes: WP_091051741.1

31. Aspartate transport via proton symport (2 H) (periplasm)
   L-Aspartate [periplasm] + 2 H+ [periplasm] => L-Aspartate [cytosol] + 2 H+ [cytosol]
   Genes: WP_091053932.1

32. Butanesulfonate transport via ABC system (periplasm)
   ATP [cytosol] + H2O [cytosol] + Butanesulfonate [periplasm] => ADP [cytosol] + Butanesulfonate [cytosol] + H+ [cytosol] + Phosphate [cytosol]
   Genes: WP_091045671.1 and WP_091045674.1 and WP_091045678.1

33. Butyrate transport via proton symport, reversible (periplasm)
   Butyrate (n-C4:0) [periplasm] + H+ [periplasm] <=> Butyrate (n-C4:0) [cytosol] + H+ [cytosol]
   Genes: WP_091054215.1

34. Butyrate transport via sodium symport (periplasm)
   Butyrate (n-C4:0) [periplasm] + Sodium [periplasm] => Butyrate (n-C4:0) [cytosol] + Sodium [cytosol]
   Genes: WP_091054215.1

35. Benzyl alcohol transport in via proton symport (periplasm)
   H+ [periplasm] + Benzyl alcohol [periplasm] => H+ [cytosol] + Benzyl alcohol [cytosol]

36. Calcium transport via ABC system (periplasm), EC 3.6.3.8
   ATP [cytosol] + H2O [cytosol] + Calcium [periplasm] => ADP [cytosol] + Calcium [cytosol] + H+ [cytosol] + Phosphate [cytosol]
   Genes: WP_091053609.1

37. L-Cysteinylglycine (Cys-Gly) transport via ABC system (periplasm)
   ATP [cytosol] + H2O [cytosol] + Cys-Gly [periplasm] => ADP [cytosol] + Cys-Gly [cytosol] + H+ [cytosol] + Phosphate [cytosol]
   Genes: WP_091049924.1 and WP_091052045.1 and WP_091052048.1 and WP_091052959.1 and WP_091052961.1

38. L-cysteine export via facilitated transport
   L-Cysteine [cytosol] => L-Cysteine [periplasm]
   Genes: WP_091046336.1

39. Cytidine transport in via proton symport (periplasm)
   Cytidine [periplasm] + H+ [periplasm] <=> Cytidine [cytosol] + H+ [cytosol]

40. Deoxyadenosine transport in via proton symport (periplasm)
   Deoxyadenosine [periplasm] + H+ [periplasm] => Deoxyadenosine [cytosol] + H+ [cytosol]

41. D-arabinose transport via proton antiport (periplasm)
   H+ [periplasm] + D Arabinose [cytosol] => H+ [cytosol] + D Arabinose [periplasm]
   Genes: WP_091046752.1 or WP_091047577.1 or WP_091054024.1

42. Ethanesulfonate transport via ABC system (periplasm)
   ATP [cytosol] + H2O [cytosol] + Ethanesulfonate [periplasm] => ADP [cytosol] + Ethanesulfonate [cytosol] + H+ [cytosol] + Phosphate [cytosol]
   Genes: WP_091045671.1 and WP_091045674.1 and WP_091045678.1

43. Iron (III) transport via ABC system (GTP) (periplasm)
   GTP [cytosol] + H2O [cytosol] + Fe3+ [periplasm] => Fe3+ [cytosol] + GDP [cytosol] + H+ [cytosol] + Phosphate [cytosol]
   Genes: WP_091053767.1

44. Fumarate transport via proton symport (2 H) (periplasm)
   Fumarate [periplasm] + 2 H+ [periplasm] => Fumarate [cytosol] + 2 H+ [cytosol]
   Genes: WP_091053932.1

45. Sn-glycerol-3-phosphoethanolamine transport via ABC system (periplasm)
   ATP [cytosol] + H2O [cytosol] + Sn-Glycero-3-phosphoethanolamine [periplasm] => ADP [cytosol] + Sn-Glycero-3-phosphoethanolamine [cytosol] + H+ [cytosol] + Phosphate [cytosol]
   Genes: (WP_091042282.1 and WP_091046365.1 and WP_091047804.1 and WP_091053725.1) or (WP_091046365.1 and WP_091047804.1 and WP_091049288.1 and WP_091053725.1)

46. D-galactose transport via ABC system (periplasm), EC 3.6.3.17
   ATP [cytosol] + H2O [cytosol] + D-Galactose [periplasm] => ADP [cytosol] + D-Galactose [cytosol] + H+ [cytosol] + Phosphate [cytosol]
   Genes: WP_091052453.1 and WP_091052456.1 and WP_091052458.1 and WP_091052460.1

47. D-galactose transport in via proton symport (periplasm)
   D-Galactose [periplasm] + H+ [periplasm] => D-Galactose [cytosol] + H+ [cytosol]
   Genes: WP_091050270.1

48. D-galacturonate transport via proton symport, reversible (periplasm)
   D-Galacturonate [periplasm] + H+ [periplasm] <=> D-Galacturonate [cytosol] + H+ [cytosol]
   Genes: WP_091045546.1

49. D-glucose transport via ABC system (periplasm), EC 3.6.3.17
   ATP [cytosol] + H2O [cytosol] + D-Glucose [periplasm] => ADP [cytosol] + D-Glucose [cytosol] + H+ [cytosol] + Phosphate [cytosol]
   Genes: WP_091046606.1 and WP_091046609.1 and WP_091049424.1 and WP_091053725.1

50. D-gluconate transport via proton symport, reversible (periplasm)
   D-Gluconate [periplasm] + H+ [periplasm] <=> D-Gluconate [cytosol] + H+ [cytosol]

51. D-glucose transport in via proton symport (periplasm)
   D-Glucose [periplasm] + H+ [periplasm] => D-Glucose [cytosol] + H+ [cytosol]
   Genes: WP_091044960.1 or WP_091050270.1

52. D-glucuronate transport via proton symport, reversible (periplasm)
   D-Glucuronate [periplasm] + H+ [periplasm] <=> D-Glucuronate [cytosol] + H+ [cytosol]
   Genes: WP_091045546.1

53. Sn-Glycerol 3-phosphate transport via ABC system (periplasm), EC 3.6.3.20
   ATP [cytosol] + H2O [cytosol] + Glycerol 3-phosphate [periplasm] => ADP [cytosol] + Glycerol 3-phosphate [cytosol] + H+ [cytosol] + Phosphate [cytosol]
   Genes: (WP_091042282.1 and WP_091046365.1 and WP_091047804.1 and WP_091053725.1) or (WP_091046365.1 and WP_091047804.1 and WP_091049288.1 and WP_091053725.1)

54. Glycolate transport via proton symport, reversible (periplasm)
   Glycolate [periplasm] + H+ [periplasm] <=> Glycolate [cytosol] + H+ [cytosol]

55. Glycolate transport via sodium symport (periplasm)
   Glycolate [periplasm] + Sodium [periplasm] => Glycolate [cytosol] + Sodium [cytosol]
   Genes: WP_091054215.1

56. Glycerol transport via channel (periplasm)
   Glycerol [cytosol] <=> Glycerol [periplasm]
   Genes: none (spontaneous)

57. H2O transport via diffusion (periplasm)
   H2O [periplasm] <=> H2O [cytosol]
   Genes: WP_091052088.1 (can also be spontaneous)

58. 3-hydroxycinnamic acid transport via proton symport, reversible (periplasm)
   3-hydroxycinnamic acid [periplasm] + H+ [periplasm] <=> 3-hydroxycinnamic acid [cytosol] + H+ [cytosol]
   Genes: WP_091047537.1 or WP_091050270.1

59. Hexanoate transport via proton symport, reversible (periplasm)
   H+ [periplasm] + Hexanoate (n-C6:0) [periplasm] <=> H+ [cytosol] + Hexanoate (n-C6:0) [cytosol]

60. L-isoleucine transport via ABC system (periplasm)
   ATP [cytosol] + H2O [cytosol] + L-Isoleucine [periplasm] => ADP [cytosol] + H+ [cytosol] + L-Isoleucine [cytosol] + Phosphate [cytosol]
   Genes: (WP_091043577.1 and WP_091044402.1 and WP_091053012.1 and WP_091053527.1 and WP_091054515.1) or (WP_091053010.1 and WP_091053012.1 and WP_091053015.1 and WP_091054516.1 and WP_091054517.1)

61. Isethionate transport via ABC system (periplasm)
   ATP [cytosol] + H2O [cytosol] + Isethionic acid [periplasm] => ADP [cytosol] + H+ [cytosol] + Isethionic acid [cytosol] + Phosphate [cytosol]
   Genes: WP_091045671.1 and WP_091045674.1 and WP_091045678.1

62. Lactose transport via proton aniport (periplasm)
   Lactose [cytosol] + H+ [periplasm] => H+ [cytosol] + Lactose [periplasm]
   Genes: WP_091045759.1 or WP_091046752.1 or WP_091047577.1

63. L-leucine transport via ABC system (periplasm)
   ATP [cytosol] + H2O [cytosol] + L-Leucine [periplasm] => ADP [cytosol] + H+ [cytosol] + L-Leucine [cytosol] + Phosphate [cytosol]
   Genes: (WP_091044402.1 and WP_091053012.1 and WP_091053527.1 and WP_091054515.1) or (WP_091043577.1 and WP_091044402.1 and WP_091053012.1 and WP_091053527.1 and WP_091054515.1) or (WP_091044400.1 and WP_091044402.1 and WP_091044406.1 and WP_091044410.1 and WP_091044414.1) or (WP_091053010.1 and WP_091053012.1 and WP_091053015.1 and WP_091054516.1 and WP_091054517.1)

64. L-leucine reversible transport via proton symport (periplasm)
   H+ [periplasm] + L-Leucine [periplasm] <=> H+ [cytosol] + L-Leucine [cytosol]

65. L-lysine transport out via proton antiport (cytoplasm to periplasm)
   L-Lysine [cytosol] + H+ [periplasm] => H+ [cytosol] + L-Lysine [periplasm]
   Genes: WP_091054137.1

66. Phosphatidate transport via ABC system (n-C12:0, periplasm)
   ATP [cytosol] + H2O [cytosol] + 1,2-didodecanoyl-sn-glycerol 3-phosphate [cytosol] => ADP [cytosol] + H+ [cytosol] + Phosphate [cytosol] + 1,2-didodecanoyl-sn-glycerol 3-phosphate [periplasm]
   Genes: WP_091054289.1

67. Phosphatidate transport via ABC system (n-C14:0, periplasm)
   ATP [cytosol] + H2O [cytosol] + 1,2-ditetradecanoyl-sn-glycerol 3-phosphate [cytosol] => ADP [cytosol] + H+ [cytosol] + Phosphate [cytosol] + 1,2-ditetradecanoyl-sn-glycerol 3-phosphate [periplasm]
   Genes: WP_091054289.1

68. Phosphatidate transport via ABC system (n-C16:1, periplasm)
   ATP [cytosol] + H2O [cytosol] + 1,2-dihexadec-9-enoyl-sn-glycerol 3-phosphate [cytosol] => ADP [cytosol] + H+ [cytosol] + Phosphate [cytosol] + 1,2-dihexadec-9-enoyl-sn-glycerol 3-phosphate [periplasm]
   Genes: WP_091054289.1

69. Phosphatidate transport via ABC system (n-C18:1, periplasm)
   ATP [cytosol] + H2O [cytosol] + 1,2-dioctadec-11-enoyl-sn-glycerol 3-phosphate [cytosol] => ADP [cytosol] + H+ [cytosol] + Phosphate [cytosol] + 1,2-dioctadec-11-enoyl-sn-glycerol 3-phosphate [periplasm]
   Genes: WP_091054289.1

70. Phenylacetaldehyde reversible transport via proton symport (periplasm)
   H+ [periplasm] + Phenylacetaldehyde [periplasm] <=> H+ [cytosol] + Phenylacetaldehyde [cytosol]

71. Phenylacetic acid transport via sodium symport MSF
   Sodium [periplasm] + Phenylacetic acid [periplasm] <=> Sodium [cytosol] + Phenylacetic acid [cytosol]
   Genes: WP_091054215.1

72. Phosphatidylethanolamine transport via ABC system (n-C12:0, periplasm)
   ATP [cytosol] + H2O [cytosol] + Phosphatidylethanolamine (didodecanoyl, n-C12:0) [cytosol] => ADP [cytosol] + H+ [cytosol] + Phosphate [cytosol] + Phosphatidylethanolamine (didodecanoyl, n-C12:0) [periplasm]
   Genes: WP_091042390.1 or WP_091054289.1

73. Phosphatidylethanolamine transport via ABC system (n-C14:0, periplasm)
   ATP [cytosol] + H2O [cytosol] + Phosphatidylethanolamine (ditetradecanoyl, n-C14:0) [cytosol] => ADP [cytosol] + H+ [cytosol] + Phosphate [cytosol] + Phosphatidylethanolamine (ditetradecanoyl, n-C14:0) [periplasm]
   Genes: WP_091054289.1

74. Phosphatidylethanolamine transport via ABC system (n-C14:1, periplasm)
   ATP [cytosol] + H2O [cytosol] + Phosphatidylethanolamine (ditetradec-7-enoyl, n-C14:1) [cytosol] => ADP [cytosol] + H+ [cytosol] + Phosphate [cytosol] + Phosphatidylethanolamine (ditetradec-7-enoyl, n-C14:1) [periplasm]
   Genes: WP_091054289.1

75. Phosphatidylethanolamine transport via ABC system (n-C16:0, periplasm)
   ATP [cytosol] + H2O [cytosol] + Phosphatidylethanolamine (dihexadecanoyl, n-C16:0) [cytosol] => ADP [cytosol] + H+ [cytosol] + Phosphate [cytosol] + Phosphatidylethanolamine (dihexadecanoyl, n-C16:0) [periplasm]
   Genes: WP_091042390.1 or WP_091054289.1

76. Phosphatidylethanolamine transport via ABC system (n-C16:1, periplasm)
   ATP [cytosol] + H2O [cytosol] + Phosphatidylethanolamine (dihexadec-9enoyl, n-C16:1) [cytosol] => ADP [cytosol] + H+ [cytosol] + Phosphate [cytosol] + Phosphatidylethanolamine (dihexadec-9enoyl, n-C16:1) [periplasm]
   Genes: WP_091042390.1 or WP_091054289.1

77. Phosphatidylethanolamine transport via ABC system (n-C18:0, periplasm)
   ATP [cytosol] + H2O [cytosol] + Phosphatidylethanolamine (dioctadecanoyl, n-C18:0) [cytosol] => ADP [cytosol] + H+ [cytosol] + Phosphate [cytosol] + Phosphatidylethanolamine (dioctadecanoyl, n-C18:0) [periplasm]
   Genes: WP_091042390.1 or WP_091054289.1

78. Phosphatidylethanolamine transport via ABC system (n-C18:1, periplasm)
   ATP [cytosol] + H2O [cytosol] + Phosphatidylethanolamine (dioctadec-11-enoyl, n-C18:1) [cytosol] => ADP [cytosol] + H+ [cytosol] + Phosphate [cytosol] + Phosphatidylethanolamine (dioctadec-11-enoyl, n-C18:1) [periplasm]
   Genes: WP_091042390.1 or WP_091054289.1

79. Phosphatidylglycerol transport via ABC system (n-C12:0, periplasm)
   ATP [cytosol] + H2O [cytosol] + Phosphatidylglycerol (didodecanoyl, n-C12:0) [cytosol] => ADP [cytosol] + H+ [cytosol] + Phosphate [cytosol] + Phosphatidylglycerol (didodecanoyl, n-C12:0) [periplasm]
   Genes: WP_091054289.1

80. Phosphatidylglycerol transport via ABC system (n-C14:0, periplasm)
   ATP [cytosol] + H2O [cytosol] + Phosphatidylglycerol (ditetradecanoyl, n-C14:0) [cytosol] => ADP [cytosol] + H+ [cytosol] + Phosphate [cytosol] + Phosphatidylglycerol (ditetradecanoyl, n-C14:0) [periplasm]
   Genes: WP_091054289.1

81. Phosphatidylglycerol transport via ABC system (n-C14:1, periplasm)
   ATP [cytosol] + H2O [cytosol] + Phosphatidylglycerol (ditetradec-7-enoyl, n-C14:1) [cytosol] => ADP [cytosol] + H+ [cytosol] + Phosphate [cytosol] + Phosphatidylglycerol (ditetradec-7-enoyl, n-C14:1) [periplasm]
   Genes: WP_091054289.1

82. Phosphatidylglycerol transport via ABC system (n-C16:0, periplasm)
   ATP [cytosol] + H2O [cytosol] + Phosphatidylglycerol (dihexadecanoyl, n-C16:0) [cytosol] => ADP [cytosol] + H+ [cytosol] + Phosphate [cytosol] + Phosphatidylglycerol (dihexadecanoyl, n-C16:0) [periplasm]
   Genes: WP_091054289.1

83. Phosphatidylglycerol transport via ABC system (n-C16:1, periplasm)
   ATP [cytosol] + H2O [cytosol] + Phosphatidylglycerol (dihexadec-9-enoyl, n-C16:1) [cytosol] => ADP [cytosol] + H+ [cytosol] + Phosphate [cytosol] + Phosphatidylglycerol (dihexadec-9-enoyl, n-C16:1) [periplasm]
   Genes: WP_091054289.1

84. Phosphatidylglycerol transport via ABC system (n-C18:0, periplasm)
   ATP [cytosol] + H2O [cytosol] + Phosphatidylglycerol (dioctadecanoyl, n-C18:0) [cytosol] => ADP [cytosol] + H+ [cytosol] + Phosphate [cytosol] + Phosphatidylglycerol (dioctadecanoyl, n-C18:0) [periplasm]
   Genes: WP_091054289.1

85. Phosphatidylglycerol transport via ABC system (n-C18:1, periplasm)
   ATP [cytosol] + H2O [cytosol] + Phosphatidylglycerol (dioctadec-11-enoyl, n-C18:1) [cytosol] => ADP [cytosol] + H+ [cytosol] + Phosphate [cytosol] + Phosphatidylglycerol (dioctadec-11-enoyl, n-C18:1) [periplasm]
   Genes: WP_091054289.1

86. Phosphatidylglycerophosphate transport via ABC system (n-C16:0, periplasm)
   ATP [cytosol] + H2O [cytosol] + Phosphatidylglycerophosphate (dihexadecanoyl, n-C16:0) [cytosol] => ADP [cytosol] + H+ [cytosol] + Phosphate [cytosol] + Phosphatidylglycerophosphate (dihexadecanoyl, n-C16:0) [periplasm]
   Genes: WP_091042390.1 or WP_091054289.1

87. Protoheme transport via ABC system (periplasm), EC 3.6.3.41
   ATP [cytosol] + H2O [cytosol] + Protoheme [cytosol] => ADP [cytosol] + H+ [cytosol] + Phosphate [cytosol] + Protoheme [periplasm]

88. Inorganic diphosphatase (one proton translocation) (periplasm), EC 3.6.1.1
   H2O [cytosol] + Diphosphate [cytosol] => 2 Phosphate [cytosol] + H+ [periplasm]
   Genes: WP_091048344.1

89. H+/Propionate symporter (periplasm)
   H+ [periplasm] + Propionate (n-C3:0) [periplasm] => H+ [cytosol] + Propionate (n-C3:0) [cytosol]
   Genes: WP_091054215.1

90. Na+/Propionate symporter (periplasm)
   Sodium [periplasm] + Propionate (n-C3:0) [periplasm] => Sodium [cytosol] + Propionate (n-C3:0) [cytosol]
   Genes: WP_091054215.1

91. L-proline transport via ABC system (periplasm)
   ATP [cytosol] + H2O [cytosol] + L-Proline [periplasm] => ADP [cytosol] + H+ [cytosol] + Phosphate [cytosol] + L-Proline [cytosol]
   Genes: WP_091044400.1 and WP_091044402.1 and WP_091044406.1 and WP_091044410.1 and WP_091044414.1

92. L-Prolinylglycine (Pro-Gly) transport via ABC system (periplasm)
   ATP [cytosol] + H2O [cytosol] + L-Prolinylglycine [periplasm] => ADP [cytosol] + H+ [cytosol] + Phosphate [cytosol] + L-Prolinylglycine [cytosol]
   Genes: WP_091049924.1 and WP_091052045.1 and WP_091052048.1 and WP_091052959.1 and WP_091052961.1

93. Pyruvate transport via sodium symport
   Sodium [periplasm] + Pyruvate [periplasm] => Sodium [cytosol] + Pyruvate [cytosol]
   Genes: WP_091054215.1

94. D-ribose transport via ABC system (periplasm), EC 3.6.3.17
   ATP [cytosol] + H2O [cytosol] + D-Ribose [periplasm] => ADP [cytosol] + H+ [cytosol] + Phosphate [cytosol] + D-Ribose [cytosol]
   Genes: WP_091053826.1 or (WP_091052453.1 and WP_091052456.1 and WP_091052458.1) or (WP_091052453.1 and WP_091052456.1 and WP_091052458.1 and WP_091052460.1)

95. Salmochelin S4 transport via ABC system periplasm
   ATP [cytosol] + H2O [cytosol] + Salmochelin-S4 [cytosol] => ADP [cytosol] + H+ [cytosol] + Phosphate [cytosol] + Salmochelin-S4 [periplasm]
   Genes: WP_091047516.1 or WP_091054222.1

96. Salicin transport via PEPPyr  periplasm
   Phosphoenolpyruvate [cytosol] + Salicin [periplasm] => Pyruvate [cytosol] + Salicin 6-phosphate [cytosol]

97. Shikimate transport in via proton symport (periplasm)
   H+ [periplasm] + Shikimate [periplasm] => H+ [cytosol] + Shikimate [cytosol]
   Genes: WP_091046759.1

98. Sulfoacetate transport via ABC system (periplasm)
   ATP [cytosol] + H2O [cytosol] + Sulfoacetate [periplasm] => ADP [cytosol] + H+ [cytosol] + Phosphate [cytosol] + Sulfoacetate [cytosol]
   Genes: WP_091045671.1 and WP_091045674.1 and WP_091045678.1

99. D Tartrate facilitated transport periplasm
   D-tartrate [periplasm] <=> D-tartrate [cytosol]

100. Thymidine transport in via proton symport (periplasm)
   H+ [periplasm] + Thymidine [periplasm] <=> H+ [cytosol] + Thymidine [cytosol]

101. UHBZ1t LPAREN pp RPAREN
   H+ [periplasm] + 4-Hydroxybenzoate [periplasm] <=> 4-Hydroxybenzoate [cytosol] + H+ [cytosol]
   Genes: WP_091041737.1

102. Urea transport via facilitate diffusion (periplasm)
   Urea [periplasm] <=> Urea [cytosol]

103. Uridine transport in via proton symport (periplasm)
   H+ [periplasm] + Uridine [periplasm] <=> H+ [cytosol] + Uridine [cytosol]

104. L-valine transport via ABC system (periplasm)
   ATP [cytosol] + H2O [cytosol] + L-Valine [periplasm] => ADP [cytosol] + H+ [cytosol] + Phosphate [cytosol] + L-Valine [cytosol]
   Genes: (WP_091043577.1 and WP_091044402.1 and WP_091053012.1 and WP_091053527.1 and WP_091054515.1) or (WP_091053010.1 and WP_091053012.1 and WP_091053015.1 and WP_091054516.1 and WP_091054517.1)

105. L-valine reversible transport via proton symport (periplasm)
   H+ [periplasm] + L-Valine [periplasm] <=> H+ [cytosol] + L-Valine [cytosol]

106. L-arabinose transport via proton symport (periplasm)
   L-Arabinose [periplasm] + H+ [periplasm] <=> L-Arabinose [cytosol] + H+ [cytosol]

107. L-arabinose transport via proton antiport (periplasm)
   L-Arabinose [cytosol] + H+ [periplasm] => H+ [cytosol] + L-Arabinose [periplasm]
   Genes: WP_091046752.1 or WP_091047577.1

108. Arsenate reversible transport via symport (periplasm)
   H+ [periplasm] + Arsenate [periplasm] <=> Arsenate [cytosol] + H+ [cytosol]
   Genes: WP_091051817.1

109. Arsenate transporter via sodium antiport (periplasm)
   Arsenate [cytosol] + Sodium [periplasm] => Sodium [cytosol] + Arsenate [periplasm]
   Genes: WP_091050788.1

110. Citrate transport via succinate antiport (periplasm)
   Succinate [cytosol] + Citrate [periplasm] => Citrate [cytosol] + Succinate [periplasm]
   Genes: WP_091046160.1

111. Succinate transport via proton symport (2 H) (periplasm)
   2 H+ [periplasm] + Succinate [periplasm] => 2 H+ [cytosol] + Succinate [cytosol]
   Genes: WP_091053932.1

112. Glutathione export via ABC system (cytoplasm to periplasm)
   ATP [cytosol] + Reduced glutathione [cytosol] + H2O [cytosol] => ADP [cytosol] + H+ [cytosol] + Phosphate [cytosol] + Reduced glutathione [periplasm]
   Genes: WP_091052585.1

113. Reduced glutathione via ABC system (periplasm)
   ATP [cytosol] + H2O [cytosol] + Reduced glutathione [periplasm] => ADP [cytosol] + Reduced glutathione [cytosol] + H+ [cytosol] + Phosphate [cytosol]
   Genes: (WP_091050220.1 and WP_091050226.1 and WP_091050234.1 and WP_091052050.1) or (WP_091050226.1 and WP_091050234.1 and WP_091052050.1 and WP_091054235.1)

114. Melibiose transport in via symport (periplasm)
   H+ [periplasm] + Melibiose [periplasm] => H+ [cytosol] + Melibiose [cytosol]

115. Melibiose transport in via antiport (periplasm)
   Melibiose [cytosol] + H+ [periplasm] => H+ [cytosol] + Melibiose [periplasm]
   Genes: WP_091046752.1 or WP_091047577.1

116. L-threonine transport via ABC system (periplasm)
   ATP [cytosol] + H2O [cytosol] + L-Threonine [periplasm] => ADP [cytosol] + H+ [cytosol] + Phosphate [cytosol] + L-Threonine [cytosol]
   Genes: WP_091043577.1 and WP_091044402.1 and WP_091053012.1 and WP_091053527.1 and WP_091054515.1

117. L-threonine efflux transport via proton antiport (periplasm)
   L-Threonine [cytosol] + H+ [periplasm] => H+ [cytosol] + L-Threonine [periplasm]
   Genes: WP_091054386.1